L-leucine degradation in Heterotrigona itama

Class: Amino-acid degradation. Proteins placed by automatic annotation (unreviewed entries).

Sub-pathway: (S)-3-hydroxy-3-methylglutaryl-CoA from 3-isovaleryl-CoA
Step 2 of 3: methylcrotonoyl-CoA carboxylase (EC 6.4.1.4). Genes: MHI_LOCUS993437 (A0A6V7HJJ8)
  3-methylbut-2-enoyl-CoA + hydrogencarbonate + ATP = 3-methyl-(2E)-glutaconyl-CoA + ADP + phosphate + H(+) [RHEA:13589]
